Path2Models BMID000000141357: Styrene degradation
Organism: Methylovorus sp. (strain MP688)
1 reaction and 1 gene.
The model assigns no subsystems; reactions are grouped by the KEGG pathway of their KEGG reaction, so a group may be only a fragment of its pathway. Arrows are two-way because the pipeline did not curate directions.

reaction | equation | compartment | EC | gene rule | PMID
MNXR17615_i: phenylacetonitrile aminohydrolase | 2 H2O + phenylacetonitrile <-> NH4(+) + phenylacetate | intracellular | 3.5.5.1 | MPQ_1319 | -